Transaldolase (Probable transaldolase, Taldo, UniProt Q9W1G0)

Organism: Drosophila melanogaster
EC: 2.2.1.2
Copies in the complex: 2

Function
Transaldolase is important for the balance of metabolites in the pentose-phosphate pathway.

Reactions catalysed
D-Erythrose 4-phosphate + Fructose 6-phosphate <=> D-Glyceraldehyde 3-phosphate + D-Sedoheptulose 7-phosphate